XMP biosynthesis via de novo pathway in Arcanobacterium bovis

Class: Purine metabolism. Proteins placed by automatic annotation (unreviewed entries).

Sub-pathway: XMP from IMP
Step 1 of 1: IMP dehydrogenase (EC 1.1.1.205). Genes: guaB (EZJ44_05110, A0A4Q9V241)
  IMP + NAD(+) + H2O = XMP + NADH + H(+) [RHEA:11708]
